EMBL GEMs Cellulomonas fimi ATCC 484: Aromatic Compounds Degradation, B Ketoadipate pathway
Organism: Cellulomonas fimi ATCC 484
7 reactions and 3 genes.
The model file names no subsystems; reactions are grouped by the subsystem or pathway that their identifiers have in BiGG, VMH, KEGG or MetaCyc, so a group may be only a fragment of its pathway.

1. Benzoate 1,2-dioxygenase, EC 1.14.12.10
   H+ + NADH + O2 + Benzoate -> NAD+ + Cis-1,2-Dihydroxycyclohexa-3,5-diene-1-carboxylate  (cytosol)

2. 1,2-dihydrodihydroxybenzoate dehydrogenase, EC 1.3.1.25
   NAD+ + Cis-1,2-Dihydroxycyclohexa-3,5-diene-1-carboxylate -> CO2 + NADH + Catechol  (cytosol)
   Genes: WP_013772398.1

3. Catechol 1,2-dioxygenase;, EC 1.13.11.1
   O2 + Catechol -> 2 H+ + Cis,cis-Muconate  (cytosol)

4. Muconate cycloisomerase, EC 5.5.1.1
   H+ + Cis,cis-Muconate <-> Mucolactone  (cytosol)

5. Mucolactone isomerase, EC 5.3.3.4
   Mucolactone <-> 5-Oxo-4,5-dihydrofuran-2-acetate  (cytosol)

6. 3-oxoadipate enol-lactone hydrolase, EC 3.1.1.24
   H2O + 5-Oxo-4,5-dihydrofuran-2-acetate -> H+ + 3-Oxoadipate  (cytosol)
   Genes: WP_013771929.1 or WP_013772105.1

7. 3-oxoadipate CoA-transferase, EC 2.8.3.6
   Succinyl-CoA + 3-Oxoadipate -> 3-Oxoadipyl-CoA + Succinate  (cytosol)